# Thiamine metabolism - Brachybacterium sp. SGAir0954
KEGG pathway brr00730
Organism: Brachybacterium sp. SGAir0954 (Prokaryotes > Bacteria > Actinomycetota > Brachybacterium)
Derived from the reference map by orthology, which does not show that the pathway is active here.
Class: Metabolism > Metabolism of cofactors and vitamins

## Thiamine salvage pathway, HMP/HET => TMP (module M00899, complete in this genome)
1. 5-(2-Hydroxyethyl)-4-methylthiazole => 4-Methyl-5-(2-phosphooxyethyl)thiazole. ATP + 5-(2-Hydroxyethyl)-4-methylthiazole <=> ADP + 4-Methyl-5-(2-phosphooxyethyl)thiazole (R04448, EC 2.7.1.50). Catalysed by hydroxyethylthiazole kinase: C1N80_12370.
2. New starting compound: 4-Amino-5-hydroxymethyl-2-methylpyrimidine => 4-Amino-2-methyl-5-(phosphooxymethyl)pyrimidine. ATP + 4-Amino-5-hydroxymethyl-2-methylpyrimidine <=> ADP + 4-Amino-2-methyl-5-(phosphooxymethyl)pyrimidine (R03471, EC 2.7.1.49). Catalysed by hydroxymethylpyrimidine/phosphomethylpyrimidine kinase: thiD (C1N80_12380), thiD (C1N80_14755).
3. 4-Amino-2-methyl-5-(phosphooxymethyl)pyrimidine => 4-Amino-5-hydroxymethyl-2-methylpyrimidine diphosphate. ATP + 4-Amino-2-methyl-5-(phosphooxymethyl)pyrimidine <=> ADP + 4-Amino-5-hydroxymethyl-2-methylpyrimidine diphosphate (R04509, EC 2.7.4.7). Catalysed by hydroxymethylpyrimidine/phosphomethylpyrimidine kinase: thiD.
4. 4-Amino-5-hydroxymethyl-2-methylpyrimidine diphosphate + 4-Methyl-5-(2-phosphooxyethyl)thiazole => Thiamin monophosphate. 4-Amino-5-hydroxymethyl-2-methylpyrimidine diphosphate + 4-Methyl-5-(2-phosphooxyethyl)thiazole <=> Diphosphate + Thiamin monophosphate (R03223, EC 2.5.1.3). Catalysed by thiamine-phosphate pyrophosphorylase: thiE (C1N80_12375).

## Thiamine biosynthesis, archaea, AIR (+ NAD+) => TMP/TPP (module M00896, partly present)
1. Glycine + NAD+ => ADP-5-ethyl-4-methylthiazole-2-carboxylate. Reaction R12026. No gene is listed for this step.
2. ADP-5-ethyl-4-methylthiazole-2-carboxylate => 2-(2-Carboxy-4-methylthiazol-5-yl)ethyl phosphate. Reaction R10711. No gene is listed for this step.
3. New starting compound: Aminoimidazole ribotide => 4-Amino-2-methyl-5-(phosphooxymethyl)pyrimidine. Aminoimidazole ribotide + S-Adenosyl-L-methionine <=> 4-Amino-2-methyl-5-(phosphooxymethyl)pyrimidine + 5'-Deoxyadenosine + L-Methionine + Formate + CO (R03472, EC 4.1.99.17). Catalysed by phosphomethylpyrimidine synthase: C1N80_00830.
4. 4-Amino-2-methyl-5-(phosphooxymethyl)pyrimidine => 4-Amino-5-hydroxymethyl-2-methylpyrimidine diphosphate. Reaction R04509 (thiD), as in step 3 of module M00899.
5. 4-Amino-5-hydroxymethyl-2-methylpyrimidine diphosphate + 2-(2-Carboxy-4-methylthiazol-5-yl)ethyl phosphate => Thiamin monophosphate. 4-Amino-5-hydroxymethyl-2-methylpyrimidine diphosphate + 2-(2-Carboxy-4-methylthiazol-5-yl)ethyl phosphate <=> Thiamin monophosphate + Diphosphate + CO2 (R10712, EC 2.5.1.3). Catalysed by thiamine-phosphate pyrophosphorylase: thiE.
6. Thiamin monophosphate => Thiamin diphosphate. ATP + Thiamin monophosphate <=> ADP + Thiamin diphosphate (R00617, EC 2.7.4.16). Catalysed by thiamine-monophosphate kinase: thiL (C1N80_09660).

## Further reactions
  Thiamin monophosphate => Thiamine. Thiamin monophosphate + H2O <=> Thiamine + Orthophosphate (R02135, EC 3.1.3.100). Catalysed by ribosome biogenesis GTPase / thiamine phosphate phosphatase: rsgA (C1N80_09110).
  Thiamin diphosphate => Thiamin monophosphate. Thiamin diphosphate + H2O <=> Thiamin monophosphate + Orthophosphate (R00615, EC 3.6.1.-). Catalysed by ribosome biogenesis GTPase / thiamine phosphate phosphatase: rsgA.
  Thiamin diphosphate => Thiamin triphosphate. Thiamin diphosphate + ADP <=> Thiamin triphosphate + AMP (R11319, EC 2.7.4.3). Catalysed by adenylate kinase: C1N80_07185.
  D-Glyceraldehyde 3-phosphate + Pyruvate => 1-Deoxy-D-xylulose 5-phosphate. Pyruvate + D-Glyceraldehyde 3-phosphate <=> 1-Deoxy-D-xylulose 5-phosphate + CO2 (R05636, EC 2.2.1.7). Catalysed by 1-deoxy-D-xylulose-5-phosphate synthase: C1N80_11660.
  [Enzyme]-cysteine + L-Cysteine => [Enzyme]-S-sulfanylcysteine. [Enzyme]-cysteine + L-Cysteine <=> [Enzyme]-S-sulfanylcysteine + L-Alanine (R07460, EC 2.8.1.7). Catalysed by cysteine desulfurase: C1N80_09375, C1N80_01290.

## Modules complete in this genome
  Thiamine salvage pathway, HMP/HET => TMP (M00899)
